Purine and Pyrimidine Biosynthesis in Streptococcus minor DSM 17118
Subsystem of EMBL GEMs Streptococcus minor DSM 17118, a genome-scale metabolic model of Streptococcus minor DSM 17118. It holds 20 reactions and 21 genes.
The model file names no subsystems; reactions are grouped by the subsystem or pathway that their identifiers have in BiGG, VMH, KEGG or MetaCyc, so a group may be only a fragment of its pathway.

1. Adenylosuccinate synthase (ADSS), EC 6.3.4.4
   L-Aspartate + GTP + IMP -> N6-(1,2-Dicarboxyethyl)-AMP + GDP + 2 H+ + Phosphate  (cytosol)
   Genes: WP_018166647.1

2. Adenylsuccinate lyase (ADSL1r), EC 4.3.2.2
   N6-(1,2-Dicarboxyethyl)-AMP <-> AMP + Fumarate  (cytosol)
   Genes: WP_018166190.1

3. Adenylosuccinate lyase (ADSL2r), EC 4.3.2.2
   (S)-2-[5-Amino-1-(5-phospho-D-ribosyl)imidazole-4-carboxamido]succinate <-> 5-Amino-1-(5-Phospho-D-ribosyl)imidazole-4-carboxamide + Fumarate  (cytosol)
   Genes: WP_018166190.1

4. Phosphoribosylaminoimidazolecarboxamide formyltransferase (AICART), EC 2.1.2.3
   10-Formyltetrahydrofolate + 5-Amino-1-(5-Phospho-D-ribosyl)imidazole-4-carboxamide <-> 5-Formamido-1-(5-phospho-D-ribosyl)imidazole-4-carboxamide + 5,6,7,8-Tetrahydrofolate  (cytosol)
   Genes: WP_018166181.1

5. Phosphoribosylglycinamide formyltransferase (GARFT), EC 2.1.2.2
   10-Formyltetrahydrofolate + N1-(5-Phospho-D-ribosyl)glycinamide <-> N2-Formyl-N1-(5-phospho-D-ribosyl)glycinamide + H+ + 5,6,7,8-Tetrahydrofolate  (cytosol)
   Genes: WP_018166178.1

6. Phosphoribosylformylglycinamidine synthase (PRFGS), EC 6.3.5.3
   ATP + N2-Formyl-N1-(5-phospho-D-ribosyl)glycinamide + L-Glutamine + H2O -> ADP + 2-(Formamido)-N1-(5-phospho-D-ribosyl)acetamidine + L-Glutamate + H+ + Phosphate  (cytosol)
   Genes: WP_018166175.1

7. Fumarate dependent DHORD (DHORDfum), EC 1.3.98.1
   (S)-Dihydroorotate + Fumarate -> Orotate + Succinate  (cytosol)
   Genes: WP_018166234.1

8. Orotate phosphoribosyltransferase (ORPT), EC 2.4.2.10
   Orotidine 5'-phosphate + Diphosphate <-> Orotate + 5-Phospho-alpha-D-ribose 1-diphosphate  (cytosol)
   Genes: WP_018167266.1

9. Glutamine phosphoribosyldiphosphate amidotransferase (GLUPRT), EC 2.4.2.14
   L-Glutamine + H2O + 5-Phospho-alpha-D-ribose 1-diphosphate -> L-Glutamate + Diphosphate + 5-Phospho-beta-D-ribosylamine  (cytosol)
   Genes: WP_018166176.1

10. Phosphoribosylglycinamide synthase (PRAGSr), EC 6.3.4.13
   ATP + Glycine + 5-Phospho-beta-D-ribosylamine <-> ADP + N1-(5-Phospho-D-ribosyl)glycinamide + H+ + Phosphate  (cytosol)
   Genes: WP_018166184.1

11. Phosphoribosylaminoimidazole carboxylase (AIRC2), EC 6.3.4.18
   5-amino-1-(5-phospho-D-ribosyl)imidazole + ATP + Bicarbonate -> 5-phosphoribosyl-5-carboxyaminoimidazole + ADP + H+ + Phosphate  (cytosol)
   Genes: WP_018166186.1

12. Phosphoribosylaminoimidazole carboxylase (mutase rxn) (AIRC3), EC 5.4.99.18
   5-amino-1-(5-phospho-D-ribosyl)imidazole-4-carboxylate <-> 5-phosphoribosyl-5-carboxyaminoimidazole  (cytosol)
   Genes: WP_018166185.1

13. Aspartate carbamoyltransferase (ASPCT), EC 2.1.3.2
   L-Aspartate + Carbamoyl phosphate -> N-Carbamoyl-L-aspartate + H+ + Phosphate  (cytosol)
   Genes: WP_018167294.1

14. Dihydroorotase (DHORTS), EC 3.5.2.3
   (S)-Dihydroorotate + H2O <-> N-Carbamoyl-L-aspartate + H+  (cytosol)
   Genes: WP_018167270.1

15. Dihydoorotic acid dehydrogenase  irreversible (DHORDi), EC 1.3.99.11
   (S)-Dihydroorotate + O2 -> Hydrogen peroxide + Orotate  (cytosol)
   Genes: WP_018166234.1 or (WP_026183354.1 and WP_040840068.1)

16. IMP dehydrogenase (IMPD), EC 1.1.1.205
   H2O + IMP + NAD+ -> H+ + NADH + Xanthosine 5'-phosphate  (cytosol)
   Genes: WP_018166532.1

17. GMP synthase (GMPS2), EC 6.3.5.2
   ATP + L-Glutamine + H2O + Xanthosine 5'-phosphate -> AMP + L-Glutamate + GMP + 2 H+ + Diphosphate  (cytosol)
   Genes: WP_018167353.1

18. Guanylate kinase  GMPdATP (GK2), EC 2.7.4.8
   DATP + GMP <-> DADP + GDP  (cytosol)
   Genes: WP_018166018.1

19. Orotidine-5'-phosphate decarboxylase (OMPDC), EC 4.1.1.23
   H+ + Orotidine 5'-phosphate -> CO2 + UMP  (cytosol)
   Genes: WP_018167264.1

20. Phosphoribosylaminoimidazolesuccinocarboxamide synthase (PRASCSi), EC 6.3.2.6
   5-amino-1-(5-phospho-D-ribosyl)imidazole-4-carboxylate + L-Aspartate + ATP -> (S)-2-[5-Amino-1-(5-phospho-D-ribosyl)imidazole-4-carboxamido]succinate + ADP + H+ + Phosphate  (cytosol)
   Genes: WP_018166174.1 or WP_018166818.1

Genes: WP_018166190.1, WP_018166647.1, WP_018166181.1, WP_018166186.1, WP_018166185.1, WP_018167294.1, WP_018166234.1, WP_026183354.1, WP_040840068.1, WP_018167270.1, WP_018166178.1, WP_018166018.1, WP_018166176.1, WP_018167353.1, WP_018166532.1, WP_018167264.1, WP_018167266.1, WP_018166184.1, WP_018166174.1, WP_018166818.1, WP_018166175.1